Pathway: Penicillin and cephalosporin biosynthesis - Mangrovibacillus cuniculi
KEGG pathway mcui00311
Organism: Mangrovibacillus cuniculi (Prokaryotes > Bacteria > Bacilli > Mangrovibacillus)
Genes are placed on KEGG's reference pathway by orthology. The organism may not use every step.
Class: Metabolism > Biosynthesis of other secondary metabolites

Reactions:
  Penicillin => 6-Aminopenicillanate. Penicillin + H2O <=> Carboxylate + 6-Aminopenicillanate (R02170, EC 3.5.1.11). Catalysed by penicillin G amidase: G8O30_00755.
  Penicillin => Penicilloic acid. Penicillin + H2O <=> Penicilloic acid (R06363, EC 3.5.2.6). Catalysed by beta-lactamase class A: G8O30_15530.
